3-deoxy-D-manno-octulosonate biosynthesis in Klebsiella michiganensis KCTC 1686

Class: Carbohydrate biosynthesis. Proteins placed by automatic annotation (unreviewed entries).

Sub-pathway: 3-deoxy-D-manno-octulosonate from D-ribulose 5-phosphate
Step 2 of 3: 3-deoxy-8-phosphooctulonate synthase (EC 2.5.1.55). Genes: kdsA (KOX_23165, A0A0H3HD14)
  D-arabinose 5-phosphate + phosphoenolpyruvate + H2O = 3-deoxy-alpha-D-manno-2-octulosonate-8-phosphate + phosphate [RHEA:14053]
Step 3 of 3: 3-deoxy-manno-octulosonate-8-phosphatase (EC 3.1.3.45). Genes: KOX_03795 (A0A0H3H277)
  3-deoxy-alpha-D-manno-2-octulosonate-8-phosphate + H2O = 3-deoxy-alpha-D-manno-oct-2-ulosonate + phosphate [RHEA:11500]
